DUMP biosynthesis in Aspergillus coremiiformis

Class: Pyrimidine metabolism. Proteins placed by automatic annotation (unreviewed entries).

Sub-pathway: dUMP from dCTP (dUTP route)
Step 2 of 2: dUTP diphosphatase (EC 3.6.1.23). Genes: BDV28DRAFT_44661 (A0A5N6YYG8)
  dUTP + H2O = dUMP + diphosphate + H(+) [RHEA:10248]
